One subsystem of Gut microbiome atlas model msp_1262, a genome-scale metabolic model of unclassified Clostridiales 2 (metagenomic species pangenome msp_1262): 14 reactions.
The model file names no subsystems; reactions are grouped by the subsystem or pathway that their identifiers have in BiGG, VMH, KEGG or MetaCyc, so a group may be only a fragment of its pathway.

reaction | equation | compartment | EC | gene rule | PMID
2-Phospho-D-glycerate hydro-lyase | 2-Phospho-D-glycerate <-> H2O + Phosphoenolpyruvate | cytosol | 4.2.1.11 | - | -
ATP:pyruvate O2-phosphotransferase | ADP + Phosphoenolpyruvate -> ATP + Pyruvate | cytosol | 2.7.1.40 | - | -
(S)-Lactate:NAD+ oxidoreductase | NADH + Pyruvate + H+ -> NAD + L-Lactate | cytosol | 1.1.1.27 | - | -
pyruvate:ferredoxin 2-oxidoreductase (CoA-acetylating) | CoA + Pyruvate + 2 Oxidizedferredoxin -> CO2 + Acetyl-CoA + 2 H+ + 2 Reducedferredoxin | cytosol | 1.2.7.1 | - | -
Ethanol:NAD+ oxidoreductase | NAD + Ethanol <-> NADH + H+ + Acetaldehyde | cytosol | 1.1.1.1, 1.1.1.71 | - | -
alpha-D-Glucose 1-phosphate 1,6-phosphomutase | Glucose-1-phosphate <-> D-glucose-6-phosphate | cytosol | 5.4.2.2, 5.4.2.5 | - | -
alpha-D-Glucose 6-phosphate ketol-isomerase | D-glucose-6-phosphate <-> beta-D-Glucose 6-phosphate | cytosol | 5.1.3.15, 5.3.1.9 | - | -
beta-D-Glucose 6-phosphate ketol-isomerase | beta-D-Glucose 6-phosphate <-> D-fructose-6-phosphate | cytosol | 5.3.1.9 | - | -
D-Glyceraldehyde-3-phosphate ketol-isomerase | Glyceraldehyde3-phosphate <-> Glycerone-phosphate | cytosol | 5.3.1.1 | - | -
D-Glyceraldehyde-3-phosphate:NAD+ oxidoreductase(phosphorylating) | NAD + Phosphate + Glyceraldehyde3-phosphate <-> NADH + 1,3-Bisphospho-D-glycerate | cytosol | 1.2.1.12, 1.2.1.13, 1.2.1.59 | - | -
ATP:3-phospho-D-glycerate 1-phosphotransferase | ADP + 1,3-Bisphospho-D-glycerate -> ATP + H+ + 3-Phosphoglycerate | cytosol | 2.7.2.3 | - | -
2-Phospho-D-glycerate 2,3-phosphomutase | 2-Phospho-D-glycerate <-> 3-Phosphoglycerate | cytosol | 5.4.2.1, 5.4.2.4 | - | -
alpha-D-Glucose 1-epimerase | D-Glucose <-> beta-D-Glucose | cytosol | 5.1.3.3 | - | -
ATP:D-glucose 6-phosphotransferase | ATP + beta-D-Glucose -> ADP + beta-D-Glucose 6-phosphate | cytosol | 2.7.1.1, 2.7.1.2 | - | -

Subsystem: Glycolysis / Gluconeogenesis